Organism: Allonocardiopsis opalescens. Proteins placed by automatic annotation (unreviewed entries).

Sub-pathway: D-glyceraldehyde 3-phosphate and glycerone phosphate from D-glucose
Step 2 of 4: glucose-6-phosphate isomerase (EC 5.3.1.9). Genes: pgi (CLV72_110300, A0A2T0PUQ8), CLV72_106304 (A0A2T0Q0E3)
  alpha-D-glucose 6-phosphate = beta-D-fructose 6-phosphate [RHEA:11816]
Step 3 of 4: diphosphate--fructose-6-phosphate 1-phosphotransferase (EC 2.7.1.90). Genes: pfp (CLV72_10651, A0A2T0PZY6)
  beta-D-fructose 6-phosphate + diphosphate = beta-D-fructose 1,6-bisphosphate + phosphate + H(+) [RHEA:13613]
Step 4 of 4: fructose-bisphosphate aldolase (EC 4.1.2.13). Genes: CLV72_102607 (A0A2T0QAU1)
  beta-D-fructose 1,6-bisphosphate = D-glyceraldehyde 3-phosphate + dihydroxyacetone phosphate [RHEA:14729]

Sub-pathway: D-glyceraldehyde 3-phosphate from glycerone phosphate
Step 1 of 1: triose-phosphate isomerase (EC 5.3.1.1). Genes: tpiA (CLV72_110325, A0A2T0PUI2)
  D-glyceraldehyde 3-phosphate = dihydroxyacetone phosphate [RHEA:18585]

Sub-pathway: pyruvate from D-glyceraldehyde 3-phosphate
Step 2 of 5: phosphoglycerate kinase (EC 2.7.2.3). Genes: pgk (CLV72_110326, A0A2T0PUI4)
  (2R)-3-phosphoglycerate + ATP = (2R)-3-phospho-glyceroyl phosphate + ADP [RHEA:14801]
Step 3 of 5: phosphoglycerate mutase (2,3-diphosphoglycerate-dependent) (EC 5.4.2.11); phosphoglycerate mutase (2,3-diphosphoglycerate-independent) (EC 5.4.2.12). Genes: gpmA (CLV72_102364, A0A2T0QA91)
  (2R)-2-phosphoglycerate = (2R)-3-phosphoglycerate [RHEA:15901]
Step 4 of 5: phosphopyruvate hydratase (EC 4.2.1.11). Genes: eno (CLV72_101457, A0A2T0QDB4)
  (2R)-2-phosphoglycerate = phosphoenolpyruvate + H2O [RHEA:10164]
Step 5 of 5: pyruvate kinase (EC 2.7.1.40). Genes: CLV72_104129 (A0A2T0Q438)
  pyruvate + ATP = phosphoenolpyruvate + ADP + H(+) [RHEA:18157]

Pathway: glycolysis (carbohydrate degradation) in Allonocardiopsis opalescens.
